Organism: Desulfobacter BMAN-1, genome GCA_028768525.1 (Thermodesulfobacteriota); 13 of 21 orthologous groups of one pathway present.

- TufA, Translation elongation factor EF-Tu, a GTPase (COG0050): HUN04_08070 (WDP89678.1, 397 aa)
- Pth, Peptidyl-tRNA hydrolase (COG0193; EC 3.1.1.29): HUN04_06930 (WDP89471.1, 193 aa)
- PrfA, Protein chain release factor RF1 (COG0216): HUN04_05810 (WDP89273.1, 354 aa)
- Efp, Translation elongation factor P (EF-P)/translation initiation factor 5A (eIF-5A) (COG0231): HUN04_02125 (WDP88602.1, 187 aa), HUN04_19860 (WDP91840.1, 188 aa)
- Tsf, Translation elongation factor EF-Ts (COG0264): HUN04_05795 (WDP89270.1, 198 aa)
- InfC, Translation initiation factor IF-3 (COG0290): HUN04_17740 (WDP93331.1, 173 aa)
- InfA, Translation initiation factor IF-1 (COG0361): HUN04_07955 (WDP89657.1, 72 aa)
- FusA, Translation elongation factor EF-G, a GTPase (COG0480): HUN04_00260 (WDP88262.1, 688 aa), HUN04_03085 (WDP88771.1, 695 aa), HUN04_22950 (WDP92423.1, 677 aa)
- InfB, Translation initiation factor IF-2, a GTPase (COG0532): HUN04_17780 (WDP91446.1, 968 aa)
- GCD2, Translation initiation factor 2B subunit, eIF-2B alpha/beta/delta family (COG1184): HUN04_07860 (WDP89640.1, 307 aa)
- PrfB, Protein chain release factor PrfB (COG1186): HUN04_09950 (WDP90014.1, 137 aa), HUN04_14985 (WDP90927.1, 365 aa), HUN04_26300 (WDP93038.1, 143 aa)
- SelB, Selenocysteine-specific translation elongation factor SelB (COG3276): HUN04_06550 (WDP89400.1, 637 aa)
- PrfC, Peptide chain release factor RF-3 (COG4108): HUN04_00645 (WDP88332.1, 544 aa)
Not found in this genome: SUI1 (COG0023), SUI2 (COG1093), eRF1 (COG1503), GCD7 (COG1601), TIF6 (COG1976), EFB1 (COG2092), TEF1 (COG5256), GCD11 (COG5257)

Pathway or system: Translation factors.
